MCTS1: predicted functional interactions
Reactome functional interaction network. Organism: Homo sapiens.

MCTS1 has a predicted functional interaction (classifier score) with DDX3X (0.91), DENR (0.98), EIF2D (0.89), MRPS12 (0.91), RACK1 (0.89), RPS10 (0.93), RPS11 (0.94), RPS13 (0.91), RPS14 (0.91), RPS18 (0.91), RPS19 (0.91), RPS20 (0.91), RPS21 (0.94), RPS23 (0.89), RPS25 (0.91), RPS27 (0.91), RPS27A (0.91), RPS28 (0.94), RPS3 (0.94), RPS3A (0.94), RPS4X (0.94), RPS6 (0.91), RPS7 (0.94), RPS8 (0.94), RPS9 (0.91), RPSA (0.91), UBA1 (0.91).